Pathway: MAPK signaling pathway - yeast - Psilocybe cubensis (magic mushroom)
KEGG pathway pcub04011
Organism: Psilocybe cubensis (magic mushroom) (Eukaryotes > Fungi > Basidiomycetes > Agaricomycetes)
Derived from the reference map by orthology, which does not show that the pathway is active here.
Only part of this genome's gene assignments is listed here.
Class: Environmental Information Processing > Signal transduction

The S. cerevisiae genome encodes multiple MAP kinase orthologs. One (Fus3) mediates cellular response to peptide pheromones. Another (Kss1) permits adjustment to nutrient limiting conditions. A third (Hog1) is necessary for survival under hyperosmotic conditions. A fourth (Slt2/Mpk1) is required for repair of injuries to the cell wall. As in mammalian cells, these pathways consist of a conserved module in which three kinases phosphorylate each other in sequence. The MAPK is phosphorylated by the MAPK/ERK kinase (MAPKK/MEK), which is itself phosphorylated by a MEK kinase (MAPKKK/MEKK).

Interactions and regulation (reference wiring, genes placed by orthology):
JR316_0007318 [STE7] activates JR316_0000861 [ERK]/JR316_0008886 [ERK]/JR316_0009268 [ERK] by phosphorylation.
JR316_0008138 [ROM1_2] activates JR316_0006645 [RHOA].
JR316_0006645 [RHOA] activates JR316_0007172 [PRKCA].
JR316_0002011 [PBS2] activates JR316_0000514 [P38] by phosphorylation.

Genes:
JR316_0003769: 1,3-beta-D-glucan synthase [K00706; EC 2.4.1.34]
JR316_0013153: 1,3-beta-D-glucan synthase [K00706; EC 2.4.1.34]
JR316_0008705: Phosphatidylinositol 4-phosphate 5-kinase its3 [K00889; EC 2.7.1.68]
JR316_0003151: bifunctional choline kinase\/ethanolamine kinase cki1 [K02218; EC 2.7.11.1]
JR316_0006012: Casein kinase I-like protein 1 [K02218; EC 2.7.11.1]
JR316_0007172: Protein kinase C-like [K02677; EC 2.7.11.13]
JR316_0003553: catalase A [K03781; EC 1.11.1.6]
JR316_0009857: catalase A [K03781; EC 1.11.1.6]
JR316_0011499: Peroxisomal catalase [K03781; EC 1.11.1.6]
JR316_0000861: Mitogen-activated protein kinase [K04371; EC 2.7.11.24]
JR316_0008886: Mitogen-activated protein kinase [K04371; EC 2.7.11.24]
JR316_0009268: Mitogen-activated protein kinase 2 [K04371; EC 2.7.11.24]
JR316_0007976: Serine\/threonine-protein kinase SMU1 [K04409; EC 2.7.11.1]
JR316_0000514: MAPK protein hog1 [K04441; EC 2.7.11.24]
JR316_0002066: Mitogen-activated protein kinase slt2\/MPK1 [K04464; EC 2.7.11.24]
JR316_0006645: GTP-binding protein rhoA [K04513]
JR316_0012373: Cyclin-dependent kinase catalytic subunit [K04563; EC 2.7.11.22]
JR316_0003236: E3 ubiquitin-protein ligase RSP5 [K10591; EC 2.3.2.26]
JR316_0007022: putative E3 ubiquitin-protein ligase hulA [K10591; EC 2.3.2.26]
JR316_0007318: Dual specificity protein kinase FUZ7 [K11226; EC 2.7.12.2]
JR316_0002011: Protein kinase wis1 [K11227; EC 2.7.12.2]
JR316_0010534: Serine\/threonine-protein kinase CLA4 [K19833; EC 2.7.11.1]
JR316_0010652: Serine\/threonine-protein kinase CLA4 [K19833; EC 2.7.11.1]
JR316_0008138: Rho1 guanine nucleotide exchange factor 1 [K19842]
